Target: Ptp4a1
Organism: Mus musculus (translated from human by orthology)
Evidence: text mining, prediction, high-throughput screens or automatic expansion of pathway diagrams; not curated as such by hand
Identifier: Q63739
Protein name: Protein tyrosine phosphatase type IVA 1

Text-mined or predicted regulation:
- Tp53 (Cellular tumor antigen p53) induces transcription of Ptp4a1 [ExTRI, PAZAR, ReMap, DoRothEA confidence B; PMID 18997816]
- Transcription factors without a cited paper, each regulates transcription of Ptp4a1: Arid3a, Cebpd, Creb1, Elf1, Elf3, Etv4, Foxa2, Hbp1, Hhex, Hnf4g, Kmt2a, Maff, Mef2c, Mybl2, Nfic, Nfyb, Nr2f6, Onecut1, Prdm1, Rfx5, Rxra, Sox10, Sp1, Srf, Tbp, Tcf7l2, Tgif2, Tp63, Yy1, Zeb1, Zhx1, Zhx2, Znf207 [ReMap, DoRothEA confidence D]; Atf3, Fosl2, Klf6 [ARACNe-GTEx, ReMap, DoRothEA confidence C]; Cebpa [JASPAR, PAZAR, ReMap, DoRothEA confidence B]; Cebpb, Jund [ENCODE-proximal, ReMap, DoRothEA confidence D]; Ctcf, E2f4, Esr1, Ets1, Fos, Foxa1, Gata3, Mitf, Prdm14, Runx1, Stat1, Tfap2c, Znf263 [PAZAR, DoRothEA confidence D]; Ep300, Mafk, Rad21, Smarca4, Zfp110, Zfp369 [ENCODE-proximal]; Hnf1b [HOCOMOCO, ReMap, DoRothEA confidence C]; Hnf4a [PAZAR, ReMap, DoRothEA confidence B]; Myc [ARACNe-GTEx, RegNetwork, TRED, DoRothEA confidence D]; Sox13 [JASPAR, ReMap, DoRothEA confidence C]